# Znf703
Organism: Mus musculus (translated from human by orthology)
Identifier: P0CL69
Protein name: Zinc finger protein 703

Regulation collected from pathway and interaction resources:
- Binding partners, no direction known: Dcaf7 [HINT, IntAct; PMID 21328542, 33961781, 35016035]